One subsystem of EMBL GEMs Thermodesulfatator autotrophicus S606, a genome-scale metabolic model of Thermodesulfatator autotrophicus S606: 3 reactions and 1 gene.
The model file names no subsystems; reactions are grouped by the subsystem or pathway that their identifiers have in BiGG, VMH, KEGG or MetaCyc, so a group may be only a fragment of its pathway.

reaction | equation | compartment | EC | gene rule | PMID
MYCTR | NADP+ + 2 Mycothiol (reduced) ⇌ H+ + NADPH + Mycothiol (oxidized - dimer) | cytosol | - | - | -
MYCTR2 | Oxidized glutathione + 2 Mycothiol (reduced) ⇌ 2 Reduced glutathione + Mycothiol (oxidized - dimer) | cytosol | - | - | -
Peroxidase (multiple substrates) | Hydrogen peroxide + Methanol → Formaldehyde + 2 H2O | cytosol | 1.11.1.7 | WP_068544016.1 | -

Subsystem: Redox Metabolism